Isopentenyl diphosphate biosynthesis via DXP pathway in Massilia glaciei

Class: Isoprenoid biosynthesis. Proteins placed by automatic annotation (unreviewed entries).

Sub-pathway: isopentenyl diphosphate from 1-deoxy-D-xylulose 5-phosphate
Step 1 of 6: 1-deoxy-D-xylulose-5-phosphate reductoisomerase (EC 1.1.1.267). Genes: dxr (C7C56_017120, A0A2U2HI11)
  2-C-methyl-D-erythritol 4-phosphate + NADP(+) = 1-deoxy-D-xylulose 5-phosphate + NADPH + H(+) [RHEA:13717]
Step 2 of 6: 2-C-methyl-D-erythritol 4-phosphate cytidylyltransferase (EC 2.7.7.60). Genes: ispD (C7C56_012175, A0A2U2HLE3)
  2-C-methyl-D-erythritol 4-phosphate + CTP + H(+) = 4-CDP-2-C-methyl-D-erythritol + diphosphate [RHEA:13429]
Step 3 of 6: 4-(cytidine 5'-diphospho)-2-C-methyl-D-erythritol kinase (EC 2.7.1.148). Genes: ispE (C7C56_000105, A0A2U2I7V0)
  4-CDP-2-C-methyl-D-erythritol + ATP = 4-CDP-2-C-methyl-D-erythritol 2-phosphate + ADP + H(+) [RHEA:18437]
Step 4 of 6: 2-C-methyl-D-erythritol 2,4-cyclodiphosphate synthase (EC 4.6.1.12). Genes: ispF (C7C56_012170, A0A2U2HLK3)
  4-CDP-2-C-methyl-D-erythritol 2-phosphate = 2-C-methyl-D-erythritol 2,4-cyclic diphosphate + CMP [RHEA:23864]
Step 5 of 6: (E)-4-hydroxy-3-methylbut-2-enyl-diphosphate synthase (flavodoxin) (EC 1.17.7.3). Genes: ispG (C7C56_006115, A0A2U2I4B6)
  (2E)-4-hydroxy-3-methylbut-2-enyl diphosphate + oxidized [flavodoxin] + H2O + 2 H(+) = 2-C-methyl-D-erythritol 2,4-cyclic diphosphate + reduced [flavodoxin] [RHEA:43604]
Step 6 of 6: 4-hydroxy-3-methylbut-2-enyl diphosphate reductase (EC 1.17.7.4). Genes: ispH (C7C56_001720, A0A2U2I6Q2)
  dimethylallyl diphosphate + 2 oxidized [2Fe-2S]-[ferredoxin] + H2O = (2E)-4-hydroxy-3-methylbut-2-enyl diphosphate + 2 reduced [2Fe-2S]-[ferredoxin] + 2 H(+) [RHEA:24825]
  isopentenyl diphosphate + 2 oxidized [2Fe-2S]-[ferredoxin] + H2O = (2E)-4-hydroxy-3-methylbut-2-enyl diphosphate + 2 reduced [2Fe-2S]-[ferredoxin] + 2 H(+) [RHEA:24488]
